MapMan bin: Photosynthesis > photorespiration > glycerate kinase
Species: Coffea canephora
Database: MapMan bin assignment (PLAZA 5.0)
Identifier: 1.3.7
Parent bin: Photosynthesis > photorespiration

Genes assigned to this bin (1):
- Cc04_g03640
